# Porphyrin metabolism - Papio anubis (olive baboon)
KEGG pathway panu00860
Organism: Papio anubis (olive baboon) (Eukaryotes > Animals > Mammals > Primates)
Derived from the reference map by orthology, which does not show that the pathway is active here.
Class: Metabolism > Metabolism of cofactors and vitamins

Porphyrins are a group of chemical compounds with the backbone ring structure consisting of four linked pyrrole units. Metal complexes of porphyrins, as well as those of corrinoids with the one-carbon shorter ring structure, play important biological roles. They include iron-containing heme, magnesium-containing chlorophyll, nickel-containing coenzyme F430 and cobalt-containing cobamide (such as vitamin B12 coenzyme) as shown in this map.

[Heme biosynthesis, animals and fungi, glycine => heme (module M00868, complete in this genome)]
1) Glycine => 5-Aminolevulinate. Succinyl-CoA + Glycine <=> 5-Aminolevulinate + CoA + CO2 (R00830, EC 2.3.1.37). Catalysed by 5-aminolevulinate synthase: ALAS1 (101017677), ALAS2 (101021134).
2) 5-Aminolevulinate => Porphobilinogen. 2 5-Aminolevulinate <=> Porphobilinogen + 2 H2O (R00036, EC 4.2.1.24). Catalysed by porphobilinogen synthase: ALAD (101020875).
3) Porphobilinogen => Hydroxymethylbilane. 4 Porphobilinogen + H2O <=> Hydroxymethylbilane + 4 Ammonia (R00084, EC 2.5.1.61). Catalysed by hydroxymethylbilane synthase: HMBS (101000333).
4) Hydroxymethylbilane => Uroporphyrinogen III. Hydroxymethylbilane <=> Uroporphyrinogen III + H2O (R03165, EC 4.2.1.75). Catalysed by uroporphyrinogen-III synthase: UROS (100997368).
5) Uroporphyrinogen III => Coproporphyrinogen III. Uroporphyrinogen III <=> Coproporphyrinogen III + 4 CO2 (R03197, EC 4.1.1.37). Catalysed by uroporphyrinogen decarboxylase: UROD (101023794).
6) Coproporphyrinogen III => Protoporphyrinogen IX. Coproporphyrinogen III + Oxygen <=> Protoporphyrinogen IX + 2 CO2 + 2 H2O (R03220, EC 1.3.3.3). Catalysed by coproporphyrinogen III oxidase: CPOX (101020281).
7) Protoporphyrinogen IX => Protoporphyrin. Protoporphyrinogen IX + 3 Oxygen <=> Protoporphyrin + 3 Hydrogen peroxide (R03222, EC 1.3.3.4). Catalysed by protoporphyrinogen/coproporphyrinogen III oxidase: PPOX (101000670).
8) Protoporphyrin => Heme. Protoporphyrin + Fe2+ <=> Heme + 2 H+ (R00310, EC 4.98.1.1). Catalysed by protoporphyrin/coproporphyrin ferrochelatase: FECH (101002919).

[Heme biosynthesis, bacteria, glutamyl-tRNA => coproporphyrin III => heme (module M00926, partly present)]
1) L-Glutamyl-tRNA(Glu) => (S)-4-Amino-5-oxopentanoate. Reaction R04109. No gene is listed for this step.
2) (S)-4-Amino-5-oxopentanoate => 5-Aminolevulinate. Reaction R02272. No gene is listed for this step.
3) 5-Aminolevulinate => Porphobilinogen. Reaction R00036 (ALAD), as in step 2 of module M00868.
4) Porphobilinogen => Hydroxymethylbilane. Reaction R00084 (HMBS), as in step 3 of module M00868.
5) Hydroxymethylbilane => Uroporphyrinogen III. Reaction R03165 (UROS), as in step 4 of module M00868.
6) Uroporphyrinogen III => Coproporphyrinogen III. Reaction R03197 (UROD), as in step 5 of module M00868.
7) Coproporphyrinogen III => Coproporphyrin III. Coproporphyrinogen III + 3 Oxygen <=> Coproporphyrin III + 3 Hydrogen peroxide (R04178, EC 1.3.3.15). Catalysed by protoporphyrinogen/coproporphyrinogen III oxidase: PPOX.
8) Coproporphyrin III => Fe-coproporphyrin III. Fe-coproporphyrin III + 2 H+ <=> Coproporphyrin III + Fe2+ (R11329, EC 4.99.1.9). Catalysed by protoporphyrin/coproporphyrin ferrochelatase: FECH.
9) Fe-coproporphyrin III => Heme. Reaction R11522. No gene is listed for this step.

[Further reactions]
- L-Glutamate => L-Glutamyl-tRNA(Glu). tRNA(Glu) + L-Glutamate + ATP <=> L-Glutamyl-tRNA(Glu) + Diphosphate + AMP (R05578, EC 6.1.1.17). Catalysed by glutamyl-tRNA synthetase: EARS2 (101006187); bifunctional glutamyl/prolyl-tRNA synthetase: EPRS1 (101007371).
- Cob(II)yrinate a,c diamide => Adenosyl cobyrinate a,c diamide. 2 ATP + 2 Cob(II)yrinate a,c diamide + [Reduced NADPH---hemoprotein reductase] <=> 2 Triphosphate + 2 Adenosyl cobyrinate a,c diamide + [Oxidized NADPH---hemoprotein reductase] (R12184, EC 2.5.1.17). Catalysed by cob(I)alamin adenosyltransferase: MMAB (101014924).
- Cob(I)yrinate a,c diamide => Adenosyl cobyrinate a,c diamide. Cob(I)yrinate a,c diamide + ATP <=> Adenosyl cobyrinate a,c diamide + Triphosphate (R05220, EC 2.5.1.17). Catalysed by cob(I)alamin adenosyltransferase: MMAB.
- Uroporphyrinogen I => Coproporphyrinogen I. Uroporphyrinogen I <=> Coproporphyrinogen I + 4 CO2 (R04972, EC 4.1.1.37). Catalysed by uroporphyrinogen decarboxylase: UROD.
- Heme <=> Biliverdin + Fe2+. Heme + 3 [Reduced NADPH---hemoprotein reductase] + 3 Oxygen <=> Biliverdin + CO + Fe2+ + 3 [Oxidized NADPH---hemoprotein reductase] + 3 H2O (R00311, EC 1.14.14.18). Catalysed by heme oxygenase 1: HMOX1 (100999853); heme oxygenase 2: HMOX2 (101007549).
- Fe2+ => Fe3+. Oxygen + 4 Fe2+ + 4 H+ <=> 4 Fe3+ + 2 H2O (R00078, EC 1.16.3.1). Catalysed by ferritin heavy chain: FTH1 (101022614); ceruloplasmin: CP (100998806); ferritin light chain: 101023625; hephaestin: HEPHL1 (101005563), HEPH (101017617); ferritin, mitochondrial: FTMT (101009199); frataxin: FXN (101026641).
- Biliverdin => Bilirubin. Bilirubin + NAD+ <=> Biliverdin + NADH + H+ (R02391, EC 1.3.1.24). Catalysed by biliverdin reductase: BLVRA (101016751); biliverdin reductase / flavin reductase: BLVRB (101021963).
- Bilirubin => Bilirubin beta-diglucuronide. 2 UDP-glucuronate + Bilirubin <=> 2 UDP + Bilirubin beta-diglucuronide (R02389, EC 2.4.1.17). Catalysed by glucuronosyltransferase: UGT1A4 (100126698), UGT1A5A (100126700), UGT1A1 (100126701), UGT1A6 (100126702), UGT1A9 (100126703), UGT1A7 (100126705), UGT1A5B (100126761), UGT1A10B (100126762), UGT2B39 (100337517), UGT2B42 (100337521), UGT2B15 (100337522), UGT2B44 (100337523), UGT2B45 (100337524), 101010645, 101017012, UGT2B4 (101019271), UGT2A3 (101020325).
- Bilirubin beta-diglucuronide => D-Urobilinogen. Bilirubin beta-diglucuronide + 2 H2O + 3 Reduced acceptor <=> D-Urobilinogen + 2 D-Glucuronate + 3 Acceptor (R04979, EC 3.2.1.31). Catalysed by beta-glucuronidase: GUSB (101006382), 101007395.
- Biliverdin => Bilirubin. Bilirubin + NADP+ <=> Biliverdin + NADPH + H+ (R02393, EC 1.3.1.24). Catalysed by biliverdin reductase: BLVRA; biliverdin reductase / flavin reductase: BLVRB.
- Heme => Cytochrome c. Cytochrome c <=> Apocytochrome c + Heme (R02480, EC 4.4.1.17). Catalysed by cytochrome c heme-lyase: 101016673.
- Heme => Heme O. Heme + H2O + trans,trans-Farnesyl diphosphate <=> Heme O + Diphosphate (R07411, EC 2.5.1.141). Catalysed by heme o synthase: 101019822.
- Heme O => Heme A. Heme O + H2O + 2 Acceptor <=> Heme A + 2 Reduced acceptor (R07412, EC 1.17.99.9). Catalysed by heme a synthase: COX15 (101026589).
- Cob(I)alamin => Cobamide coenzyme. ATP + Cob(I)alamin <=> Triphosphate + Cobamide coenzyme (R01492, EC 2.5.1.17). Catalysed by cob(I)alamin adenosyltransferase: MMAB.
- Cobinamide => Adenosyl cobinamide. ATP + Cobinamide <=> Triphosphate + Adenosyl cobinamide (R07268, EC 2.5.1.17). Catalysed by cob(I)alamin adenosyltransferase: MMAB.

[Compounds on the reference map, across all species]
L-Glutamate; Heme; Glycine; L-Threonine; Cobamide coenzyme; 5-Aminolevulinate; Bilirubin; Biliverdin; Cytochrome c; Cob(II)alamin; Siroheme; Cob(I)alamin; Porphobilinogen; Aquacob(III)alamin; Hydroxymethylbilane; Uroporphyrinogen III; Protoporphyrinogen IX; Hemoglobin; Chlorophyllide; Protoporphyrin; Precorrin 2; Uroporphyrin III; 4,5-Dioxopentanoate; Cyanocobalamin; Protochlorophyllide; L-Glutamyl-tRNA(Glu); Transferrin[Fe(II)]2; Dimethylbenzimidazole; Transferrin[Fe(III)]2; (R)-1-Aminopropan-2-ol; Coproporphyrinogen III; Aminoimidazole ribotide; Magnesium protoporphyrin; (S)-4-Amino-5-oxopentanoate; D-1-Aminopropan-2-ol O-phosphate; Magnesium protoporphyrin monomethyl ester; N1-(5-Phospho-alpha-D-ribosyl)-5,6-dimethylbenzimidazole; Chlorophyll a; Chlorophyll b; Uroporphyrinogen I; Uroporphyrin I; Coproporphyrinogen I; Coproporphyrin I; Coproporphyrin III; Precorrin 3A; Cobyrinate; Cobinamide; alpha-Ribazole; Coenzyme F430; Sirohydrochlorin; Apoferritin; Apotransferrin; Oxyhemoglobin; Myoglobin; Cytochrome a; Catalase; Peroxidase; (3Z)-Phycocyanobilin; Bilirubin beta-diglucuronide; L-Urobilinogen; I-Urobilinogen; D-Urobilinogen; L-Urobilin; Urobilin; D-Urobilin; Pheophytin a; Bacteriopheophytin; (3Z)-Phycoerythrobilin; (3Z)-Phytochromobilin; Precorrin 6Y; Precorrin 6X; Hydrogenobyrinate; Precorrin 3B; Precorrin 4; Precorrin 8X; Precorrin 5; Hydrogenobyrinate a,c diamide; Cob(II)yrinate a,c diamide; Cob(I)yrinate a,c diamide; Adenosyl cobyrinate a,c diamide; Adenosyl cobyrinate hexaamide; Adenosyl cobinamide; Adenosyl cobinamide phosphate; Adenosine-GDP-cobinamide; Bacteriochlorophyll a; Bacteriochlorophyll b; Cobalt-sirohydrochlorin; Cobalt-precorrin 4; Cobalt-precorrin 6; Cobalt-dihydro-precorrin 6; Cobalt-precorrin 8; 15,16-Dihydrobiliverdin; 13(1)-Hydroxy-magnesium-protoporphyrin IX 13-monomethyl ester; 13(1)-Oxo-magnesium-protoporphyrin IX 13-monomethyl ester; Divinylprotochlorophyllide; Divinyl chlorophyllide a; Divinylchlorophyll a; Zn-Bacteriochlorophyll a; L-Threonine O-3-phosphate; Fe2+; Fe3+; Heme A; Heme O; Cobalt-precorrin 5A; Cobalt-precorrin 5B; Cobalt-precorrin 7; 7(1)-Hydroxychlorophyllide a; Chlorophyllide b; Cobalt-factor III; Pheophorbide a; Red chlorophyll catabolite; Pyropheophorbide a; Primary fluorescent chlorophyll catabolite; 7(1)-Hydroxychlorophyll a; 3-Vinylbacteriochlorophyllide a; 3-Hydroxyethylbacteriochlorophyllide a; 3-Hydroxyethylchlorophyllide a; Bacteriochlorophyllide a; Bacteriochlorophyllide b; 8-Ethyl-12-methyl-3-vinylbacteriochlorophyllide d; Bacteriochlorophyllide d; Bacteriochlorophyllide c; Bacteriochlorophyll d; Bacteriochlorophyll c; Ferritin; 5-Oxo-delta-bilirubin; Geranylgeranyl bacteriochlorophyllide a; Fe-coproporphyrin III; 8,12-Diethyl-3-vinylbacteriochlorophyllide d; 12-Ethyl-8-propyl-3-vinylbacteriochlorophyllide d; 12-Ethyl-8-isobutyl-3-vinylbacteriochlorophyllide d; 8-Ethyl-12-methylbacteriochlorophyllide d; 8,12-Diethylbacteriochlorophyllide d; 12-Ethyl-8-propylbacteriochlorophyllide d; 12-Ethyl-8-isobutylbacteriochlorophyllide d; Geranylgeranyl bacteriochlorophyllide b; Nickel-sirohydrochlorin; Nickel-sirohydrochlorin a,c-diamide; 15,17(3)-Seco-F430-17(3)-acid; Bacteriochlorophyllide e; Biliverdin-IX-delta; Biliverdin-IX-beta; 5-Hydroxybenzimidazole; 12,18-Didecarboxysiroheme; Dihydro-heme d1; Heme d1; 5-Methoxybenzimidazole; 5-Methoxy-6-methylbenzimidazole

[Modules complete in this genome]
- Heme biosynthesis, animals and fungi, glycine => heme (M00868)

[Related pathways]
- Purine metabolism; Alanine, aspartate and glutamate metabolism; Glycine, serine and threonine metabolism; Riboflavin metabolism
